Biotin Metabolism (SMP0380123)

Organism: Escherichia coli O157:H7 str. EC4115
Category: Metabolite Pathway / Metabolic

Reactions among these elements:
1. 3-Ketopimeloyl-[acp] methyl ester + NADPH + Hydrogen Ion => NADP + 3-Hydroxypimeloyl-[acp] methyl ester ; catalysed by 3-oxoacyl-[acyl-carrier-protein] reductase
2. 3-Ketoglutaryl-[acp] methyl ester  + NADPH + Hydrogen Ion => NADP + a 3R-hydroxyglutaryl-[acp] methyl ester; catalysed by 3-oxoacyl-[acyl-carrier-protein] reductase
3. a pimeloyl-[acp] + L-Alanine => Carbon dioxide + a holo-[acyl-carrier protein] + 8-amino-7-oxononanoic acid; catalysed by 8-amino-7-oxononanoate synthase
4. Dethiobiotin + 2 S-Adenosylmethionine + 2 Hydrogen Ion + a sulfurated [sulfur carrier] => Biotin + 2 L-Methionine + 2 5'-Deoxyadenosine; catalysed by biotin synthase

Proteins:
Bifunctional protein BirA; Biotin synthesis protein BioC; 3-oxoacyl-[acyl-carrier-protein] synthase 1; 3-oxoacyl-[acyl-carrier-protein] reductase; (3R)-hydroxymyristoyl-[acyl-carrier-protein] dehydratase; Enoyl-[acyl-carrier-protein] reductase [NADH]; 3-oxoacyl-[acyl-carrier-protein] synthase 2; Carboxylesterase BioH; 8-amino-7-oxononanoate synthase; Adenosylmethionine-8-amino-7-oxononanoate aminotransferase; Dethiobiotin synthetase; Biotin synthase

Genes in the diagram:
birA, bioC, fabB, fabG, fabZ, fabI, fabF, bioH, bioF, bioA, bioD, bioB

Compounds and other labels in the diagram:
3-Hydroxypimeloyl-[acp] methyl ester ; 3-Ketoglutaryl-[acp] methyl ester ; 3-Ketopimeloyl-[acp] methyl ester; 5'-Deoxyadenosine; 7,8-Diaminononanoate; 8-amino-7-oxononanoic acid; a 3R-hydroxyglutaryl-[acp] methyl ester; Adenosine diphosphate; Adenosine monophosphate; Adenosine triphosphate; a holo-[acyl-carrier protein]; a malonyl-[acp]; a malonyl-[acp] methyl ester; an enoylpimeloyl-[acp] methyl ester; a pimeloyl-[acp]; a pimeloyl-[acp] methyl ester; Apo-[carboxylase]; a sulfurated [sulfur carrier]; Biotin; Biotin-Carboxyl Carrying Protein; Biotinyl-5'-AMP; Carbon dioxide; Dethiobiotin; diphosphate; Enoylglutaryl-[acp] methyl ester ; Fatty acid; Glutaryl-[acp] methyl ester ; Hydrogen Ion; L-Alanine; L-Methionine; Methanol; NADP; NADPH; Phosphate; S-Adenosyl-4-methylthio-2-oxobutanoate; S-Adenosylhomocysteine; S-Adenosylmethionine; Water

Summary:
Biotin (vitamin H or vitamin B7) is the essential cofactor of biotin-dependent carboxylases, such as pyruvate carboxylase and acetyl-CoA carboxylase. In E. coli and many organisms, pimelate thioester is derived from malonyl-ACP. The pathway starts with a malonyl-[acp] interacting with S-adenosylmethionine through a biotin synthesis protein BioC resulting in an S-adenosylhomocysteine and a malonyl-[acp] methyl ester. The latter compound is then involved in the synthesis of a 3-ketoglutaryl-[acp] methyl ester through a 3-oxoacyl-[acyl-carrier-protein] synthase. The compound 3-ketoglutaryl-[acp] methyl ester is reduced by a NADPH-mediated 3-oxoacyl-[acyl-carrier-protein] reductase resulting in a 3R-hydroxyglutaryl-[acp] methyl ester. It is then dehydrated through a (3R)-hydroxymyristoyl-[acp] dehydratase producing an enoylglutaryl-[acp] methyl ester. enoylglutaryl-[acp] methyl ester is then reduced through an NADPH mediated enoyl-acp-reductase [NADH] resulting in a glutaryl-[acp] methyl ester. Continuing, glutaryl-[acp] methyl ester interacts with a malonyl-[acp] through a 3-oxoacyl-[acp] synthase 2 resulting in a 3-ketopimeloyl [acp] methyl ester then is further reduced through an NADPH 3-oxoacyl [acp] reductase producing a 3-hydroxypimeloyl-[acp] methyl ester and then dehydrated by (3R)-hydroxymyristoyl-[acp] dehydratase to produce an enoylpimeloyl-[acp] methyl ester. The product is then reduced by an NADPH-dependent enoyl-[acp]reductase resulting in a pimeloyl-[acp] methyl ester. Reacting with water through a carboxylesterase, pimeloyl-[acp] methyl ester is converted into a pimeloyl-[acp] and a methanol. The pimeloyl-acp reacts with L-alanine through an 8-amino-7-oxononanoate synthase resulting in 8-amino-7-oxononanoate which in turn reacts with S-adenosylmethionine through a 7,8-diaminonanoate transaminase resulting in an S-adenosyl-4-methylthio-2-oxobutanoate and 7,8-diaminononanoate. The latter compound is then dephosphorylated through a dethiobiotin synthetase resulting in a dethiobiotin. This compound interacts with a sulfurated[sulfur carrier), a hydrogen ion, and an S-adenosylmethionine through a biotin synthase to produce biotin and releasing L-methionine and a 5-deoxyadenosine. Finally, biotin is then metabolized by a bifunctional protein resulting in pyrophosphate and biotinyl-5-AMP which in turn reacts with the same protein (bifunctional protein birA resulting in a biotin carboxyl carrying protein. This product then enters fatty acid biosynthesis.

References:
PMID 3899863, PMID 3536662, PMID 8265357, PMID 3058702, PMID 9278503, PMID 16738553, PMID 3076376, PMID 9205837, PMID 14996818, PMID 1556094, PMID 8905232, PMID 3277952, PMID 7592873, PMID 1364817